Receptor: Octbeta3R
Organism: Drosophila melanogaster
Protein name: Octopamine receptor beta-3R

Ligands in cell-cell communication lists:
1. Galphas (G protein alpha s subunit): listed by FlyPhoneDB2; other; moderate rank; prediction